L-tryptophan biosynthesis in Aerosticca soli

Class: Amino-acid biosynthesis. Proteins placed by automatic annotation (unreviewed entries).

Sub-pathway: L-tryptophan from chorismate
Step 1 of 5: anthranilate synthase (EC 4.1.3.27). Genes: trpE (ALSL_2204, A0A2Z6E6S7)
  chorismate + L-glutamine = anthranilate + pyruvate + L-glutamate + H(+) [RHEA:21732]
Step 2 of 5: anthranilate phosphoribosyltransferase (EC 2.4.2.18). Genes: trpD (ALSL_2292, A0A2Z6E7B1)
  N-(5-phospho-beta-D-ribosyl)anthranilate + diphosphate = 5-phospho-alpha-D-ribose 1-diphosphate + anthranilate [RHEA:11768]
Step 3 of 5: phosphoribosylanthranilate isomerase (EC 5.3.1.24). Genes: trpF (ALSL_0986, A0A2Z6E3L2)
  N-(5-phospho-beta-D-ribosyl)anthranilate = 1-(2-carboxyphenylamino)-1-deoxy-D-ribulose 5-phosphate [RHEA:21540]
Step 4 of 5: indole-3-glycerol-phosphate synthase (EC 4.1.1.48). Genes: trpC (ALSL_2291, A0A2Z6E6W9)
  1-(2-carboxyphenylamino)-1-deoxy-D-ribulose 5-phosphate + H(+) = (1S,2R)-1-C-(indol-3-yl)glycerol 3-phosphate + CO2 + H2O [RHEA:23476]
Step 5 of 5: tryptophan synthase (EC 4.2.1.20). Genes: trpA (ALSL_0989, A0A2Z6E3U1), trpB (ALSL_0988, A0A2Z6E406)
  (1S,2R)-1-C-(indol-3-yl)glycerol 3-phosphate + L-serine = D-glyceraldehyde 3-phosphate + L-tryptophan + H2O [RHEA:10532]
